Target: CD99
Organism: Homo sapiens
Evidence: text mining, prediction, high-throughput screens or automatic expansion of pathway diagrams; not curated as such by hand
Identifier: P14209
Protein name: CD99 antigen

Text-mined or predicted regulation:
- NFKB1 complex induces transcription of CD99 [ExTRI; PMID 11369656, 22083306]
- NFKB1+NFKB2 complex induces transcription of CD99 [ExTRI; PMID 11369656, 22083306]
- NFKB1+REL complex induces transcription of CD99 [ExTRI; PMID 11369656, 22083306]
- NFKB1+RELA complex induces transcription of CD99 [ExTRI; PMID 11369656, 22083306]
- NFKB1+RELB complex induces transcription of CD99 [ExTRI; PMID 11369656, 22083306]
- NFKB2 complex induces transcription of CD99 [ExTRI; PMID 11369656, 22083306]
- NFKB2+REL complex induces transcription of CD99 [ExTRI; PMID 11369656, 22083306]
- NFKB2+RELA complex induces transcription of CD99 [ExTRI; PMID 11369656, 22083306]
- NFKB2+RELB complex induces transcription of CD99 [ExTRI; PMID 11369656, 22083306]
- REL complex induces transcription of CD99 [ExTRI; PMID 11369656, 22083306]
- RELA complex induces transcription of CD99 [ExTRI; PMID 11369656, 22083306]
- RELA+RELB complex induces transcription of CD99 [ExTRI; PMID 11369656, 22083306]
- RELB complex induces transcription of CD99 [ExTRI; PMID 11369656, 22083306]
- REL+RELA complex induces transcription of CD99 [ExTRI; PMID 11369656, 22083306]
- REL+RELB complex induces transcription of CD99 [ExTRI; PMID 11369656, 22083306]
- ELF4 (ETS-related transcription factor Elf-4) induces transcription of CD99 [ExTRI; PMID 22083306]
- EWSR1 (RNA-binding protein EWS) induces transcription of CD99 [ExTRI; PMID 22986530]
- FLI1 (Friend leukemia integration 1 transcription factor) induces transcription of CD99 [ExTRI; PMID 22986530]
- NFKB1 (Nuclear factor NF-kappa-B p105 subunit) induces transcription of CD99 [ExTRI; PMID 22083306]
- NFKB2 (Nuclear factor NF-kappa-B p100 subunit) induces transcription of CD99 [ExTRI; PMID 22083306]
- Transcription factors without a cited paper, each regulates transcription of CD99: BACH1 [ReMap, DoRothEA confidence D]; E2F4, SPI1 [PAZAR, DoRothEA confidence D]; GATA2 [ENCODE-proximal, PAZAR, DoRothEA confidence D]; HNF4G [HOCOMOCO, ReMap, DoRothEA confidence C]